Organism: Brachypodium distachyon
Source: BrachyCyc Gramene table (computationally predicted pathway/genome database)

Reaction steps:
1. H+ + trans-cinnamate + dioxygen + NADPH => H2O + NADP+ + 2-coumarate (EC 1.14.13.14)
   no enzyme is linked to this step in the database
2. UDP-α-D-glucose + 2-coumarate => H+ + trans-β-D-glucosyl-2-hydroxycinnamate + UDP (EC 2.4.1.114)
   no enzyme is linked to this step in the database
3. trans-β-D-glucosyl-2-hydroxycinnamate => cis-β-D-glucosyl-2-hydroxycinnamate (EC 5.2.1)
   no enzyme is linked to this step in the database
4. cis-β-D-glucosyl-2-hydroxycinnamate + H2O => coumarinate + D-glucopyranose (EC 3.2.1.21)
   enzyme: hydrolase activity, hydrolyzing O-glycosyl compounds, encoded by BRADI5G13270, BRADI1G10890, BRADI3G40007, BRADI1G10930, BRADI5G13260, BRADI1G10917, BRADI2G23720, BRADI1G42690, BRADI3G39997
   enzyme: hydrolase activity, acting on glycosyl bonds, encoded by BRADI4G09920
5. H+ + coumarinate => coumarin + H2O (spontaneous)

Genes (10): BRADI5G13270, BRADI1G10890, BRADI4G09920, BRADI3G40007, BRADI1G10930, BRADI5G13260, BRADI1G10917, BRADI2G23720, BRADI1G42690, BRADI3G39997

The pathway described above is: coumarin biosynthesis (via 2-coumarate)

Identifier: PWY-5176
Pathway class: Coumarins Biosynthesis
Linked pathways: trans-cinnamate -> phenylpropanoid biosynthesis, initial reactions
Evidence in the reference record: experimental
References: PMID 15579073, 16472213, 15579072, 4153528, 13917373, 16661155, 14458750, 13753452, 5921806, 16656000, 5836500, 16662108, 13673026

Summary (from the reference record of this pathway):
ARACYC The presence of this pathway in Arabidopsis has been inferred based on the observation of o- and p-coumarate in Arabidopsis metabolite profilies (Sumner, personal communication). METACYC General background: A widespread group of phenolics in plants termed coumarins constitute lactones of phenylpropanoids with a 2H-benzopyran-2-one nucleus. At least 1000 natural occurring coumarins, among them about 300 simple coumarins have been found in many families of higher plants with an especially high number of structural variations encountered in the Apiaceae. The biosynthesis of the simplest member described in this pathway, i.e. coumarin represents both the specific compound and serves as an eponym of the entire compound class. Coumarin belongs to the most common coumarins in plants. The numerous pharmacological and physiological effects of coumarin and its more complex derivatives such as the furanocoumarins and prenylated coumarins have drawn significant interest of researchers across different scientific areas. Coumarins are known to exhibit anti-inflammatory as well as antioxidant activities and often serve as model compounds for synthetic drugs [PMID 15579073] [PMID 16472213]. Moreover, extensive research into their pharmacological and therapeutic properties for many years has resulted in the acknowledgment of their therapeutic role in the treatment of cancer [PMID 15579072]. About the pathway: In contrast to most of the coumarins, which are biosynthesized through 4-coumaric acid and umbelliferone, the formation of coumarin occurs via 2-coumaric acid [PMID 4153528]. In general phenylalanine and trans-cinnamic acid are considered the precursor for the coumarin biosynthesis but Stoker [PMID 13917373] also reported the formation of coumarin from cis-cinnamic acid. Although free coumarin is found in small amounts in plants their β-glucoside(s) is the predominant accumulating compound. The corresponding glucosyltransferase has been partially purified from and characterized in Melilotus alba [PMID 16661155]. Interestingly, the formed trans-2-coumarate β-D-glucoside was not accepted as substrate for the subsequent β-glucosidase reaction. The enzyme only catalyzed the cis-isomer, i.e. coumarinic acid β-D-glucoside (also referred to as bound coumarin - [PMID 14458750]) forming coumarinate [PMID 13753452]. The way the isomerization occurs is not entirely resolved. While there is strong evidence that the trans-cis isomerization occurs spontaneously by means of UV-light [PMID 5921806] [PMID 16656000] the existence of a light-induced isomerase enzyme system has not been ruled out. Stoker [PMID 5836500] presented evidence for the involvement of an isomerase system in this process and found that plants kept in daylight or in the dark did not significantly differ with regard to the amount of coumarin. The last step of the pathway is the spontaneous lactonization of coumarinate forming coumarin. The typical 'hay' smell of coumarin is only found when plants are wounded. It has been established that the glucosylated coumarins accumulate in the vacuole while the β-glucosidase is located to the extraplasmatic space [PMID 16662108]. Hence, the physical contact of the enzyme and its substrate (coumarin glucosides) only occurs after the breakup of the cell and its organelles. Coumarin itself is not a dead end product but is rather readily further metabolized [PMID 13673026].
